# Protein homeostasis > protein quality control > Hsp90 chaperone system

Organism: Miscanthus sinensis
Source: MapMan bin assignment (PLAZA 5.0)

Protein homeostasis > protein quality control > Hsp90 chaperone system > chaperone (Hsp90) (17):
- Misin03G193600
- Misin04G217400
- Misin04G225100
- Misin04G225400
- Misin05G405300
- Misin07G203100
- Misin07G223000
- Misin11G002300
- Misin12G005800
- Misin13G189600
- Misin13G196900
- Misin14G101000
- Misin15G120100
- Misin18G268000
- Misin19G264800
- MisinT248400
- MisinT248600

Protein homeostasis > protein quality control > Hsp90 chaperone system > Hsp90-co-chaperone (P23) (6):
Misin02G116900, Misin01G146300, Misin01G340000, Misin07G327300, Misin02G332200, Misin13G095500

Protein homeostasis > protein quality control > Hsp90 chaperone system > Hsp90-co-chaperone (SGT1) (4):
- Misin05G083200
- Misin05G204900
- Misin06G084200
- Misin06G194100

Identifier: 19.1.6
Parent bin: Protein homeostasis > protein quality control
Child terms with annotated genes: Protein homeostasis > protein quality control > Hsp90 chaperone system > chaperone (Hsp90) (17); Protein homeostasis > protein quality control > Hsp90 chaperone system > Hsp90-co-chaperone (P23) (6); Protein homeostasis > protein quality control > Hsp90 chaperone system > Hsp90-co-chaperone (SGT1) (4)
